Organism: Corymbia citriodora

Inferred computationally, by protein orthology, from the curated rice pathway; names of forms and residue numbers follow that pathway's proteins.

Steps, following the curated links (steps without a link are placed after those that make their inputs):

Step 1. Conversion of arginine to ornithine
Inputs: H2O + L-Arg
Outputs: Urea + L-Orn
Compartment: mitochondrial matrix
Catalysed by: gene-BT93_E1106, arginase activity (EC 3.5.3.1)
Where:
  L-Arg = L-argininium(1+)
  L-Orn = L-ornithinium(1+)
Followed by: step 2

Step 2. Conversion of ornithine to glutamate g-semialdehyde
Inputs: L-Orn + 2OG
Outputs: L-Glu5S + L-Glu
Compartment: mitochondrial matrix
Catalysed by: gene-BT93_D0219, L-ornithine transaminase activity (EC 2.6.1.13)
Where:
  2OG = 2-oxoglutarate(2-)
  L-Glu5S = L-glutamic 5-semialdehyde zwitterion
  L-Glu = L-glutamate(1-)

Step 3. Conversion of P5C to L-Pro
Inputs: 1PYR-5COOH + NAD(P)H + H+
Outputs: L-Pro + NAD(P)+
Compartment: cytosol
Catalysed by: gene-BT93_K1105, pyrroline-5-carboxylate reductase activity (EC 1.5.1.2)
Where:
  1PYR-5COOH = (S)-1-pyrroline-5-carboxylate
  L-Pro = L-proline zwitterion

Step 4. Conversion of P5C to glutamate
Inputs: 1PYR-5COOH + NAD+
Outputs: NADH + H+ + L-Glu
Compartment: mitochondrial matrix
Catalysed by: Homologues of P5C dehydrogenase, L-glutamate gamma-semialdehyde dehydrogenase (NAD+) activity (EC 1.2.1.88)
Where:
  Homologues of P5C dehydrogenase = any of gene-BT93_L3713, gene-BT93_B0243

Genes (5): gene-BT93_B0243, gene-BT93_D0219, gene-BT93_E1106, gene-BT93_K1105, gene-BT93_L3713

These steps make up the pathway: Arginine degradation
Plant Reactome R-CCI-1119289; GO: obsolete L-arginine catabolic process to proline via ornithine (GO:0010121)

Parent pathway: Amino acid biosynthesis